# Vesicle trafficking > Golgi-ER retrograde trafficking > vesicle tethering > DSL1 tethering complex

Organism: Medicago truncatula
Source: MapMan bin assignment (PLAZA 5.0)

Vesicle trafficking > Golgi-ER retrograde trafficking > vesicle tethering > DSL1 tethering complex > component MAG2 (2):
Medtr3g040540, Medtr7g059230

Vesicle trafficking > Golgi-ER retrograde trafficking > vesicle tethering > DSL1 tethering complex > component MIP1 (1):
Medtr5g084830

Vesicle trafficking > Golgi-ER retrograde trafficking > vesicle tethering > DSL1 tethering complex > component MIP2 (1):
Medtr3g091940

Vesicle trafficking > Golgi-ER retrograde trafficking > vesicle tethering > DSL1 tethering complex > component MIP3 (1):
Medtr4g080110

Identifier: 22.2.3.2
Parent bin: Vesicle trafficking > Golgi-ER retrograde trafficking > vesicle tethering
Child terms with annotated genes: Vesicle trafficking > Golgi-ER retrograde trafficking > vesicle tethering > DSL1 tethering complex > component MAG2 (2); Vesicle trafficking > Golgi-ER retrograde trafficking > vesicle tethering > DSL1 tethering complex > component MIP1 (1); Vesicle trafficking > Golgi-ER retrograde trafficking > vesicle tethering > DSL1 tethering complex > component MIP2 (1); Vesicle trafficking > Golgi-ER retrograde trafficking > vesicle tethering > DSL1 tethering complex > component MIP3 (1)
